Glycerol degradation via glycerol kinase pathway in Rhabdobacter roseus

Class: Polyol metabolism. Proteins placed by automatic annotation (unreviewed entries).

Sub-pathway: sn-glycerol 3-phosphate from glycerol
Step 1 of 1: glycerol kinase (EC 2.7.1.30). Genes: glpK (HNQ92_004975, A0A840TU76)
  glycerol + ATP = sn-glycerol 3-phosphate + ADP + H(+) [RHEA:21644]
